Organism: Devosia soli. Proteins placed by automatic annotation (unreviewed entries).

Sub-pathway: XMP from IMP
Step 1 of 1: IMP dehydrogenase (EC 1.1.1.205). Genes: guaB (VW35_03265, A0A0F5LFR1)
  IMP + NAD(+) + H2O = XMP + NADH + H(+) [RHEA:11708]

Pathway: XMP biosynthesis via de novo pathway (purine metabolism) in Devosia soli.
